Purine and Pyrimidine Biosynthesis in Acinetobacter soli GFJ2
Subsystem of EMBL GEMs Acinetobacter soli GFJ2, a genome-scale metabolic model of Acinetobacter soli GFJ2. It holds 23 reactions and 23 genes.
The model file names no subsystems; reactions are grouped by the subsystem or pathway that their identifiers have in BiGG, VMH, KEGG or MetaCyc, so a group may be only a fragment of its pathway.

reaction | equation | compartment | EC | gene rule | PMID
Adenylosuccinate synthase | L-Aspartate + GTP + IMP → N6-(1,2-Dicarboxyethyl)-AMP + GDP + 2 H+ + Phosphate | cytosol | 6.3.4.4 | KCV09_RS02265 [WP_004936582_1] | -
Adenylsuccinate lyase | N6-(1,2-Dicarboxyethyl)-AMP ⇌ AMP + Fumarate | cytosol | 4.3.2.2 | WP_076032751.1 | -
Adenylosuccinate lyase | (S)-2-[5-Amino-1-(5-phospho-D-ribosyl)imidazole-4-carboxamido]succinate ⇌ 5-Amino-1-(5-Phospho-D-ribosyl)imidazole-4-carboxamide + Fumarate | cytosol | 4.3.2.2 | WP_076032751.1 | -
Phosphoribosylaminoimidazolecarboxamide formyltransferase | 10-Formyltetrahydrofolate + 5-Amino-1-(5-Phospho-D-ribosyl)imidazole-4-carboxamide ⇌ 5-Formamido-1-(5-phospho-D-ribosyl)imidazole-4-carboxamide + 5,6,7,8-Tetrahydrofolate | cytosol | 2.1.2.3 | WP_004948285.1 | -
IMP cyclohydrolase | H2O + IMP ⇌ 5-Formamido-1-(5-phospho-D-ribosyl)imidazole-4-carboxamide | cytosol | 3.5.4.10 | WP_004948285.1 | -
Phosphoribosylglycinamide formyltransferase | 10-Formyltetrahydrofolate + N1-(5-Phospho-D-ribosyl)glycinamide ⇌ N2-Formyl-N1-(5-phospho-D-ribosyl)glycinamide + H+ + 5,6,7,8-Tetrahydrofolate | cytosol | 2.1.2.2 | WP_076032024.1 | -
Phosphoribosylformylglycinamidine synthase | ATP + N2-Formyl-N1-(5-phospho-D-ribosyl)glycinamide + L-Glutamine + H2O → ADP + 2-(Formamido)-N1-(5-phospho-D-ribosyl)acetamidine + L-Glutamate + H+ + Phosphate | cytosol | 6.3.5.3 | WP_076032033.1 | -
Phosphoribosylaminoimidazole synthase | ATP + 2-(Formamido)-N1-(5-phospho-D-ribosyl)acetamidine → ADP + 5-amino-1-(5-phospho-D-ribosyl)imidazole + 2 H+ + Phosphate | cytosol | 6.3.3.1 | WP_004939407.1 | -
Aspartate carbamoyltransferase | L-Aspartate + Carbamoyl phosphate → N-Carbamoyl-L-aspartate + H+ + Phosphate | cytosol | 2.1.3.2 | WP_076032726.1 | -
Dihydroorotase | (S)-Dihydroorotate + H2O ⇌ N-Carbamoyl-L-aspartate + H+ | cytosol | 3.5.2.3 | WP_076032677.1 or WP_076032725.1 or WP_076032785.1 | -
CTP synthase (glutamine) | ATP + L-Glutamine + H2O + UTP → ADP + CTP + L-Glutamate + 2 H+ + Phosphate | cytosol | 6.3.4.2 | KCV09_RS03795 [WP_004927357_1] | -
Dihydoorotic acid dehydrogenase (quinone8) | (S)-Dihydroorotate + Ubiquinone-8 → Orotate + Ubiquinol-8 | cytosol | - | WP_004936654.1 | -
Orotate phosphoribosyltransferase | Orotidine 5'-phosphate + Diphosphate ⇌ Orotate + 5-Phospho-alpha-D-ribose 1-diphosphate | cytosol | 2.4.2.10 | pyrE [WP_004933866_1] | -
Glutamine phosphoribosyldiphosphate amidotransferase | L-Glutamine + H2O + 5-Phospho-alpha-D-ribose 1-diphosphate → L-Glutamate + Diphosphate + 5-Phospho-beta-D-ribosylamine | cytosol | 2.4.2.14 | purF [WP_004936661_1] or WP_076032120.1 | -
Phosphoribosylglycinamide synthase | ATP + Glycine + 5-Phospho-beta-D-ribosylamine ⇌ ADP + N1-(5-Phospho-D-ribosyl)glycinamide + H+ + Phosphate | cytosol | 6.3.4.13 | WP_076032142.1 | -
GAR transformylase-T | ATP + Formate + N1-(5-Phospho-D-ribosyl)glycinamide → ADP + N2-Formyl-N1-(5-phospho-D-ribosyl)glycinamide + H+ + Phosphate | cytosol | 2.1.2.- | WP_004946814.1 | -
Dihydroorotic acid (menaquinone-8) | (S)-Dihydroorotate + Menaquinone 8 → Menaquinol 8 + Orotate | cytosol | - | WP_004936654.1 | -
Dihydoorotic acid dehydrogenase  irreversible | (S)-Dihydroorotate + O2 → Hydrogen peroxide + Orotate | cytosol | 1.3.99.11 | WP_004936654.1 | -
IMP dehydrogenase | H2O + IMP + NAD+ → H+ + NADH + Xanthosine 5'-phosphate | cytosol | 1.1.1.205 | guaB [WP_004933934_1] or WP_076032249.1 | -
GMP synthase | ATP + Ammonium + Xanthosine 5'-phosphate → AMP + GMP + 2 H+ + Diphosphate | cytosol | 6.3.5.2 | KCV09_RS13855 [WP_004934531_1] | -
GMP synthase | ATP + L-Glutamine + H2O + Xanthosine 5'-phosphate → AMP + L-Glutamate + GMP + 2 H+ + Diphosphate | cytosol | 6.3.5.2 | KCV09_RS13855 [WP_004934531_1] or guaA [WP_004941614_1] | -
Orotidine-5'-phosphate decarboxylase | H+ + Orotidine 5'-phosphate → CO2 + UMP | cytosol | 4.1.1.23 | WP_076032184.1 | -
Phosphoribosylaminoimidazolesuccinocarboxamide synthase | 5-amino-1-(5-phospho-D-ribosyl)imidazole-4-carboxylate + L-Aspartate + ATP → (S)-2-[5-Amino-1-(5-phospho-D-ribosyl)imidazole-4-carboxamido]succinate + ADP + H+ + Phosphate | cytosol | 6.3.2.6 | purC [WP_004933683_1] | -

Genes: WP_076032751.1, KCV09_RS02265, WP_004948285.1, WP_076032726.1, KCV09_RS03795, WP_004936654.1, WP_076032677.1, WP_076032725.1, WP_076032785.1, WP_076032024.1, WP_004946814.1, purF, WP_076032120.1, KCV09_RS13855, guaA, guaB, WP_076032249.1, WP_076032184.1, pyrE, WP_076032142.1, WP_004939407.1, purC, WP_076032033.1